Thiamine diphosphate biosynthesis in Neiella litorisoli

Class: Cofactor biosynthesis. Proteins placed by automatic annotation (unreviewed entries).

Sub-pathway: thiamine phosphate from 4-amino-2-methyl-5-diphosphomethylpyrimidine and 4-methyl-5-(2-phosphoethyl)-thiazole
Step 1 of 1: thiamine phosphate synthase (EC 2.5.1.3). Genes: thiE (IC617_18180, A0A8J6QL73)
  2-(2-carboxy-4-methylthiazol-5-yl)ethyl phosphate + 4-amino-2-methyl-5-(diphosphooxymethyl)pyrimidine + 2 H(+) = thiamine phosphate + CO2 + diphosphate [RHEA:47848]
  2-[(2R,5Z)-2-carboxy-4-methylthiazol-5(2H)-ylidene]ethyl phosphate + 4-amino-2-methyl-5-(diphosphooxymethyl)pyrimidine + 2 H(+) = thiamine phosphate + CO2 + diphosphate [RHEA:47844]
  4-methyl-5-(2-phosphooxyethyl)-thiazole + 4-amino-2-methyl-5-(diphosphooxymethyl)pyrimidine + H(+) = thiamine phosphate + diphosphate [RHEA:22328]

Sub-pathway: thiamine diphosphate from thiamine phosphate
Step 1 of 1: thiamine-phosphate kinase (EC 2.7.4.16). Genes: thiL (IC617_05130, A0A8J6UIP9)
  thiamine phosphate + ATP = thiamine diphosphate + ADP [RHEA:15913]

Not placed at a step:
Member: tRNA uracil 4-sulfurtransferase (EC 2.8.1.4). Genes: thiI (IC617_05165, A0A8J6R2F1)
  [ThiI sulfur-carrier protein]-S-sulfanyl-L-cysteine + a uridine in tRNA + 2 reduced [2Fe-2S]-[ferredoxin] + ATP + H(+) = [ThiI sulfur-carrier protein]-L-cysteine + a 4-thiouridine in tRNA + 2 oxidized [2Fe-2S]-[ferredoxin] + AMP + diphosphate [RHEA:24176]
  [ThiS sulfur-carrier protein]-C-terminal Gly-Gly-AMP + S-sulfanyl-L-cysteinyl-[cysteine desulfurase] + AH2 = [ThiS sulfur-carrier protein]-C-terminal-Gly-aminoethanethioate + L-cysteinyl-[cysteine desulfurase] + A + AMP + 2 H(+) [RHEA:43340]
Member: phosphomethylpyrimidine synthase (EC 4.1.99.17). Genes: thiC (IC617_18175, A0A8J6QL10)
  5-amino-1-(5-phospho-beta-D-ribosyl)imidazole + S-adenosyl-L-methionine = 4-amino-2-methyl-5-(phosphooxymethyl)pyrimidine + CO + 5'-deoxyadenosine + formate + L-methionine + 3 H(+) [RHEA:24840]
Member: thiazole synthase (EC 2.8.1.10). Genes: thiG (IC617_18190, A0A8J6QNN3)
  [ThiS sulfur-carrier protein]-C-terminal-Gly-aminoethanethioate + 2-iminoacetate + 1-deoxy-D-xylulose 5-phosphate = [ThiS sulfur-carrier protein]-C-terminal Gly-Gly + 2-[(2R,5Z)-2-carboxy-4-methylthiazol-5(2H)-ylidene]ethyl phosphate + 2 H2O + H(+) [RHEA:26297]
